A KEGG organism pathway
Organism: Chlorobium phaeovibrioides (Prokaryotes > Bacteria > Chlorobiota > Chlorobium)
Projected from a reference pathway through KEGG orthologs, so not all of it need apply to this organism.

## Genes
- Cvib_1254: serine O-acetyltransferase [K00640; EC 2.3.1.30]

The pathway described above: Exopolysaccharide biosynthesis - Chlorobium phaeovibrioides
KEGG pathway pvi00543
Class: Metabolism > Glycan biosynthesis and metabolism

Extracellular polysaccharides or exopolysaccharides (EPS) are diverse macromolecules synthesized by microorganisms and secreted into the surrounding environment. Major parts of biofilms for bacterial communities are formed by exopolysaccharides, such as colonic acid, alginate, Psl polysaccharide, poly-N-acetyl-glucosamine and vibrio polysaccharide. Other examples of EPSs include amylovoran and stewartan in plant-pathogenic bacteria, as well as industrially used xanthan.
